EMBL GEMs Gemmata obscuriglobus UQM 2246, a genome-scale metabolic model of Gemmata obscuriglobus UQM 2246: subsystems with one or two reactions
The model file names no subsystems; reactions are grouped by the subsystem or pathway that their identifiers have in BiGG, VMH, KEGG or MetaCyc, so a group may be only a fragment of its pathway.

1. 3-oxoadipyl-CoA thiolase, EC 2.3.1.174
   CoA + 3-Oxoadipyl-CoA → Acetyl-CoA + Succinyl-CoA  (cytosol)
   Genes: WP_010046967.1
Subsystem: Benzoate degradation

1. Acetyl CoA C acyltransferase  decanoyl CoA, EC 2.3.1.16
   Acetyl-CoA + Decanoyl CoA ⇌ 3-Oxododecanoyl-CoA + CoA  (cytosol)
2. Acyl CoA dehydrogenase  decanoyl CoA, EC 1.1.1, 1.3.99.3
   NAD+ + Decanoyl CoA ⇌ Trans-Dec-2-enoyl-CoA + H+ + NADH  (cytosol)
   Genes: WP_010038449.1 or WP_010043738.1
Subsystem: Lipids

1. N-Acetylneuraminate pyruvate-lyase, EC 2.5.1.56
   N-Acetyl-D-mannosamine + H2O + Phosphoenolpyruvate → N-Acetylneuraminate + Phosphate  (cytosol)
Subsystem: Murein Biosynthesis

1. Acyl-CoA dehydrogenase (butanoyl-CoA), EC 1.3.99.2
   Crotonoyl-CoA + H+ + NADH → Butanoyl-CoA + NAD+  (cytosol)
   Genes: WP_010038449.1 or WP_010043738.1
2. Acyl-CoA dehydrogenase (hexanoyl-CoA), EC 1.3.1.44
   H+ + Trans-Hex-2-enoyl-CoA + NADH → Hexanoyl-CoA (n-C6:0CoA) + NAD+  (cytosol)
   Genes: WP_010038449.1 or WP_010043738.1
Subsystem: Fatty Acid Degradation

1. Acylphosphatase (2), EC 3.6.1.7
   Acetyl phosphate + H2O → Acetate + H+ + Phosphate  (cytosol)
   Genes: WP_010038170.1
Subsystem: Pyruvate Met

1. Adenylate kinase (Inorganic triphosphate), EC 2.7.4.3
   AMP + Inorganic triphosphate ⇌ ADP + Diphosphate  (cytosol)
   Genes: WP_010049770.1
2. CTP synthase  NH3, EC 6.3.4.2
   ATP + Ammonium + UTP → ADP + CTP + 2 H+ + Phosphate  (cytosol)
   Genes: WP_010045512.1
Subsystem: Nucleotide Metabolism

1. 4 amino 5 hydroxymethyl 2 methylpyrimidine synthetase
   5-amino-1-(5-phospho-D-ribosyl)imidazole + 2 H+ → 4-Amino-5-hydroxymethyl-2-methylpyrimidine + Glycolaldehyde + Phosphate  (cytosol)
   Genes: WP_081471890.1
Subsystem: Thiamine metabolism

1. 4 amino 5 hydroxymethyl 2 methylpyrimidine synthetase
   5-amino-1-(5-phospho-D-ribosyl)imidazole + H2O → 4-Amino-5-hydroxymethyl-2-methylpyrimidine + Glycolaldehyde + 0.5 O2 + Phosphate  (cytosol)
   Genes: WP_081471890.1
Subsystem: Coenzymes and prosthetic groups

1. Phosphoribosylaminoimidazole carboxylase, EC 4.1.1.21
   5-amino-1-(5-phospho-D-ribosyl)imidazole + CO2 ⇌ 5-amino-1-(5-phospho-D-ribosyl)imidazole-4-carboxylate + H+  (cytosol)
   Genes: WP_010052234.1 and WP_010052236.1
Subsystem: IMP Biosynthesis

1. D-alanine-D-alanine dipeptidase, EC 3.4.13.22
   D-Alanyl-D-alanine + H2O → 2 D-Alanine  (cytosol)
   Genes: WP_010043637.1
Subsystem: Murein Recycling

1. Alcohol dehydrogenase  glycerol  NADP, EC 1.1.1.72
   D-Glyceraldehyde + H+ + NADPH → Glycerol + NADP+  (cytosol)
   Genes: WP_010046405.1 or WP_010049953.1
2. D-Glyceraldehyde dehydrogenase, EC 1.2.1.3
   D-Glyceraldehyde + H2O + NAD+ → (R)-Glycerate + 2 H+ + NADH  (cytosol)
   Genes: WP_010034539.1
Subsystem: Glycerolipid metabolism

1. Peroxidase (multiple substrates), EC 1.11.1.7
   Hydrogen peroxide + Methanol → Formaldehyde + 2 H2O  (cytosol)
   Genes: WP_010034814.1
2. Aldehyde dehydrogenase  formaldehyde  NAD, EC 1.2.1.46
   Formaldehyde + H2O + NAD+ → Formate + 2 H+ + NADH  (cytosol)
   Genes: WP_010034539.1 or WP_010038220.1
Subsystem: Redox Metabolism

1. Allantoin transport in via proton symport
   Allantoin [extracellular space] + H+ [extracellular space] ⇌ Allantoin [cytosol] + H+ [cytosol]
2. Nucleoside diphosphate kinase  ATPIDP, EC 2.7.4.6
   ATP + IDP → ADP + ITP  (cytosol)
   Genes: WP_010050955.1
Subsystem: Purine metabolism

1. Arginase, EC 3.5.3.1
   L-Arginine + H2O → Ornithine + Urea  (cytosol)
   Genes: WP_010040004.1
Subsystem: Urea cycle/amino group metabolism

1. Betaine-aldehyde dehydrogenase, EC 1.2.1.8
   Betaine aldehyde + H2O + NADP+ → Glycine betaine + 2 H+ + NADPH  (cytosol)
2. CHOLINE-SULFATASE-RXN, EC 3.1.6.6
   H2O + Choline sulfate → Choline + H+ + Sulfate  (cytosol)
   Genes: WP_010044336.1
Subsystem: Alternate Carbon and Nitrogen source, Amines and Polyamines Metabolism

1. Benzaldehyde dehydrogenase, EC 1.2.1.29
   H2O + NAD+ + Benzaldehyde → 2 H+ + NADH + Benzoate  (cytosol)
   Genes: WP_050790381.1
Subsystem: Aromatic Compound degradation

1. Catechol 2 3 dioxygenase, EC 1.13.11.2
   O2 + Catechol → 2-Hydroxymuconate semialdehyde  (cytosol)
2. 2 hydroxymuconic semi aldehyde, EC 3.7.1.9
   H2O + 2-Hydroxymuconate semialdehyde → Formate + 2 H+ + 2-Oxopent-4-enoate  (cytosol)
   Genes: WP_010041917.1
Subsystem: Aromatic Compounds Degradation, Toluene Pathway

1. Cellobiose phosphorylase, EC 2.4.1.20
   Phosphate + Cellobiose ⇌ D-Glucose 1-phosphate + D-Glucose  (cytosol)
   Genes: WP_010041290.1
Subsystem: Cellulose Metabolism

1. Choline dehydrogenase, EC 1.1.1.1
   Choline + NAD+ → Betaine aldehyde + H+ + NADH  (cytosol)
   Genes: WP_010040037.1
Subsystem: Other Amino Acid Metabolism

1. DHORD3, EC 1.3.3.1
   (S)-Dihydroorotate + Menaquinone 6 ⇌ Orotate + Menaquinol 6  (cytosol)
   Genes: WP_010047271.1
Subsystem: UTP/CTP de novo Synthesis

1. 6,7-dihydropteridine reductase, EC 1.5.1.34
   H+ + NADH + 6,7-Dihydrobiopterin → NAD+ + Tetrahydrobiopterin  (cytosol)
   Genes: WP_010051011.1
Subsystem: Tetrahydrobiopterin

1. Decaprenyl synthase, EC 2.5.1.91
   Farnesyl diphosphate + 7 Isopentenyl diphosphate → 7 Diphosphate + All trans Decaprenyl diphosphate  (cytosol)
   Genes: WP_010047033.1
2. Undecaprenyl-diphosphate synthase
   Isopentenyl diphosphate + All trans Decaprenyl diphosphate → Diphosphate + Undecaprenyl diphosphate  (cytosol)
   Genes: WP_010047033.1
Subsystem: Polyprenyl Metabolism

1. Fatty acid biosynthesis (n-C14:1)
   Dodecanoyl-ACP (n-C12:0ACP) + 2 H+ + Malonyl-[acyl-carrier protein] + NADPH → Acyl carrier protein + CO2 + H2O + NADP+ + Cis-tetradec-7-enoyl-[acyl-carrier protein] (n-C14:1)  (cytosol)
2. Fatty acid biosynthesis (n-C20:0)
   3 H+ + Malonyl-[acyl-carrier protein] + 2 NADPH + Octadecanoyl-ACP (n-C18:0ACP) → Acyl carrier protein + CO2 + H2O + 2 NADP+ + Eicosanoyl-ACP (n-C20:0)  (cytosol)
Subsystem: Fatty acid synthesis

1. Ferredoxin---NADP+ reductase, EC 1.18.1.2
   H+ + NADP+ + 2 Reduced ferredoxin ⇌ NADPH + 2 Oxidized ferredoxin  (cytosol)
2. Mehler reaction, EC 1.6.3.2
   H+ + NADPH + 0.5 O2 → H2O + NADP+  (cytosol)
   Genes: WP_010052064.1
Subsystem: Photosynthesis

1. FRDO, EC 1.18.1.2
   NADP+ + Reduced ferredoxin ⇌ H+ + NADPH + Oxidized ferredoxin  (cytosol)
   Genes: WP_010042227.1 and WP_010042229.1
2. LDH D1
   D-Lactate + Menaquinone 6 → Pyruvate + Menaquinol 6  (cytosol)
   Genes: WP_010038286.1
Subsystem: Respiratory chain

1. D-galactarte transport via proton symport, reversible
   D-Galactarate [extracellular space] + H+ [extracellular space] ⇌ D-Galactarate [cytosol] + H+ [cytosol]
Subsystem: Putative Transporters

1. Galactose 1 phosphate uridylyltransferase, EC 2.7.7.64
   Alpha-D-Galactose 1-phosphate + H+ + UTP ⇌ Diphosphate + UDPgalactose  (cytosol)
   Genes: WP_010040208.1
Subsystem: Galactose metabolism

1. Glycine cleavage complex, EC 2.1.2.10
   5,6,7,8-Tetrahydrofolate + S Aminomethyldihydrolipoylprotein → 5,10-Methylenetetrahydrofolate + Ammonium + Dihydrolipolprotein  (cytosol)
   Genes: WP_010042794.1 or (WP_010042792.1 and WP_010042794.1)
Subsystem: One carbon pool by folate

1. Glucan hydrolysis by beta-1,4- and beta-1,3 glucosidase
   3 H2O + Beta-1,3/1,4-glucan (Barley, n=4, Glc beta1->3,4 Glc) → 4 D-Glucose  (cytosol)
   Genes: WP_010047041.1
2. Glucan hydrolysis by beta-1,4- and beta-1,3 glucosidase
   5 H2O + Beta-1,3/1,4-glucan (Barley, n=6, Glc beta1->3,4 Glc) → 6 D-Glucose  (cytosol)
   Genes: WP_010047041.1
Subsystem: Glucan Metabolism

1. Glycolate oxidase, EC 1.1.3.15
   Glycolate + O2 → Glyoxylate + Hydrogen peroxide  (cytosol)
   Genes: WP_010034975.1 and WP_010034978.1 and WP_010050226.1
2. Glyoxylate oxidase
   Glyoxylate + H2O + NAD+ → 2 H+ + NADH + Oxalate  (cytosol)
   Genes: WP_010034539.1
Subsystem: Glyoxylate and dicarboxylate metabolism

1. Glycolate dehydrogenase (NAD), EC 1.1.1.79
   Glyoxylate + H+ + NADH → Glycolate + NAD+  (cytosol)
   Genes: WP_010052697.1
2. Glycolate dehydrogenase (NADP), EC 1.1.1.79
   Glyoxylate + H+ + NADPH → Glycolate + NADP+  (cytosol)
   Genes: WP_010052697.1
Subsystem: Glyoxylate Metabolism

1. Glyoxalase I; Ni-dependent, EC 4.4.1.5
   (R)-S-Lactoylglutathione ⇌ Reduced glutathione + Methylglyoxal  (cytosol)
Subsystem: Calvin cycle/Pentose phosphate pathway

1. Glutathione peridoxase, EC 1.11.1.9
   2 Reduced glutathione + Hydrogen peroxide → Oxidized glutathione + 2 H2O  (cytosol)
   Genes: WP_010045174.1 or WP_010050994.1
Subsystem: Glutathione metabolism

1. 2-hydroxyhepta-2,4-diene-1,7-dioate isomerase
   2-Hydroxyhepta-2-4-dienedioate ⇌ 2-Oxohept-3-ene-1,7-dioate  (cytosol)
   Genes: WP_010038675.1
2. 2-oxo-hept-3-ene-1,7-dioate hydratase, EC 4.2.1.-
   H2O + 2-Oxohept-3-ene-1,7-dioate → 2,4-Dihydroxyhept-2-enedioate  (cytosol)
   Genes: WP_010045801.1
Subsystem: Tyrosine metabolism

1. Isocitrate dehydrogenase (NAD), EC 1.1.1.41
   Isocitrate + NAD+ ⇌ 2-Oxoglutarate + CO2 + NADH  (cytosol)
   Genes: WP_010048043.1
Subsystem: Citrate cycle (TCA cycle)

1. Laminarinase (extracellular)
   14 H2O + Laminarin (n=30 repeat units, beta -1,3 glc) → 15 Laminaribiose  (extracellular space)
   Genes: WP_010047041.1
Subsystem: Laminarine Metabolism

1. Alpha glucosidase, EC 3.2.1.20
   H2O + Maltose → 2 D-Glucose  (cytosol)
   Genes: WP_010044114.1
2. Alpha,alpha-trehalase, EC 3.2.1.28
   H2O + Trehalose → 2 D-Glucose  (extracellular space)
   Genes: WP_010039078.1
Subsystem: Starch and sucrose metabolism

1. Methylmalonate-semialdehyde dehydrogenase (propanol), EC 1.2.1.87
   CoA + NAD+ + Propanal ⇌ H+ + NADH + Propanoyl-CoA  (cytosol)
Subsystem: 1 2 Propanediol Catabolism

1. NAD kinase  dTTP, EC 2.7.1.23
   DTTP + NAD+ → DTDP + H+ + NADP+  (cytosol)
2. Phosphoribosylaminoimidazole synthetase, EC 6.3.3.1
   ATP + 2-(Formamido)-N1-(5-phospho-D-ribosyl)acetamidine → ADP + 5-amino-1-(5-phospho-D-ribosyl)imidazole + H+ + Phosphate  (cytosol)
   Genes: WP_010051260.1
Subsystem: Nucleotides and nucleic acids

1. Ammomnium proton dissociation
   H+ + Ammonia ⇌ Ammonium  (cytosol)
   Genes: none (spontaneous)
Subsystem: Other

1. Nucleoside-triphosphatase (ATP), EC 3.6.4.9
   ATP + H2O → ADP + H+ + Phosphate  (cytosol)
   Genes: WP_010041399.1 or WP_010044127.1 or WP_010044986.1 or WP_010049878.1
2. ATP maintenance requirement, EC 3.6.1.15, 3.6.1.3, 3.6.1.5
   ATP + H2O → ADP + H+ + Phosphate  (cytosol)
   Genes: none (spontaneous)
Subsystem: Biomass and maintenance functions

1. NTRARz
   Nitrate + Reduced thioredoxin → H2O + Nitrite + Oxidized thioredoxin  (cytosol)
   Genes: WP_010045659.1
Subsystem: Nitrite metabolism

1. Oxalate decarboxylase, EC 4.1.1.2
   H+ + Oxalate → CO2 + Formate  (cytosol)
   Genes: WP_010040886.1
Subsystem: Photorespiration/Glyoxylate Degredation

1. PABB, EC 2.6.1.85
   Chorismate + Ammonium → 4-amino-4-deoxychorismate + H2O  (cytosol)
   Genes: WP_010042992.1
Subsystem: Folate biosynthesis

1. Phenylacetic acid transport via outer membrane porin
   Phenylacetic acid [extracellular space] ⇌ Phenylacetic acid [periplasm]
   Genes: WP_010036418.1
Subsystem: Aromatic Acid Breakdown

1. Pyruvate dehydrogenase (lipoamide), EC 1.2.4.1
   H+ + Pyruvate + Lipoamide → CO2 + S-Acetyldihydrolipoamide  (cytosol)
   Genes: WP_010046358.1
2. Pyruvate dehydrogenase (dihydrolipoamide) reversible, EC 2.3.1.12
   CoA + S-Acetyldihydrolipoamide ⇌ Acetyl-CoA + Dihydrolipoamide  (cytosol)
   Genes: WP_010046355.1
Subsystem: Gluconeogenesis

1. L-Phenylalanine,tetrahydrobiopterin:oxygen oxidoreductase (4-hydroxylating) Phenylalanine, tyrosine and tryptophan biosynthesis EC:1.14.16.1
   O2 + L-Phenylalanine + Tetrahydrobiopterin → H2O + L-Tyrosine + 6,7-Dihydrobiopterin  (cytosol)
   Genes: WP_010042669.1
Subsystem: Homogentisate Pathway

1. Polyphosphate kinase
   ATP + Diphosphate → ADP + Inorganic triphosphate  (cytosol)
   Genes: WP_010050338.1
Subsystem: Respiration

1. Pyridoxine oxidase, EC 1.4.3.5
   O2 + Pyridoxine → Hydrogen peroxide + Pyridoxal  (cytosol)
   Genes: WP_010051708.1
Subsystem: Vitamin B6 metabolism

1. Pyridoxal oxidase, EC 1.4.3.5
   2 Hydrogen peroxide + Pyridoxamine → 2 H2O + Ammonium + 0.5 O2 + Pyridoxal  (cytosol)
   Genes: WP_010051708.1
Subsystem: Pyridoxine Metabolism

1. D sorbitol transport in via proton symport
   H+ [extracellular space] + D-Sorbitol [extracellular space] → H+ [cytosol] + D-Sorbitol [cytosol]
Subsystem: Secondary transporters

1. Sucrose phosphate synthase, EC 2.4.1.14
   D-Fructose 6-phosphate + UDPglucose → H+ + Sucrose 6-phosphate + UDP  (cytosol)
   Genes: WP_010050748.1
Subsystem: Glycogen and sucrose metabolism

1. Serine-pyruvate aminotransferase, EC 2.6.1.51
   Pyruvate + L-Serine ⇌ L-Alanine + Hydroxypyruvate  (cytosol)
   Genes: WP_010045561.1
Subsystem: Alanine, aspartate and glutamate metabolism

1. Succinyl-coA reductase (NADPH), EC 1.2.1.76
   H+ + NADPH + Succinyl-CoA ⇌ CoA + NADP+ + Succinic semialdehyde  (cytosol)
   Genes: WP_081472051.1
Subsystem: Oxidoreduction of electron transfer metabolites

1. Ferredoxin-sulfite reductase, EC 1.8.7.1
   8 H+ + Sulfite + 6 Reduced ferredoxin → 3 H2O + Hydrogen sulfide + 6 Oxidized ferredoxin  (cytosol)
   Genes: WP_010052666.1
Subsystem: Sulfur Cysteine and methionine metabolism

1. DTDP-4-dehydrorhamnose reductase, EC 1.1.1.133
   DTDP-L-rhamnose + NADP+ ⇌ DTDP-4-dehydro-6-deoxy-L-mannose + H+ + NADPH  (cytosol)
   Genes: WP_010052797.1
Subsystem: Lipopolysaccharide biosynthesis

1. Hydrogen peroxide reductase (thioredoxin), EC 1.11.1.16
   Hydrogen peroxide + Reduced thioredoxin → 2 H2O + Oxidized thioredoxin  (cytosol)
   Genes: WP_010045174.1 or (WP_010043016.1 and WP_081471737.1) or (WP_010051420.1 and WP_081471737.1)
Subsystem: Cofactor and Prosthetic Group Metabolism

1. Tryptophan transaminase, EC 2.6.1.27
   2-Oxoglutarate + L-Tryptophan ⇌ L-Glutamate + Indolepyruvate  (cytosol)
   Genes: WP_010037718.1 or WP_010047646.1 or WP_029601169.1
Subsystem: Tryptophan metabolism

1. Urease, EC 3.5.1.5
   2 H+ + H2O + Urea → CO2 + 2 Ammonium  (cytosol)
Subsystem: UREA CYCLE